Nitrogen metabolism in Mycobacterium parmense DSM 44553
Subsystem of EMBL GEMs Mycobacterium parmense DSM 44553, a genome-scale metabolic model of Mycobacterium parmense DSM 44553. It holds 10 reactions and 12 genes.
The model file names no subsystems; reactions are grouped by the subsystem or pathway that their identifiers have in BiGG, VMH, KEGG or MetaCyc, so a group may be only a fragment of its pathway.

- Allantoin + H2O → Allantoate + H+ in the cytosol. Allantoinase (EC 3.5.2.5), encoded by WP_085269172.1 or WP_085271760.1.
- Cyanate + 3 H+ + Bicarbonate → 2 CO2 + Ammonium in the cytosol. Cyanate aminohydrolase (EC 4.2.1.104), encoded by WP_085271884.1.
- CO2 + H2O ⇌ Carbonic acid in the cytosol. Carboxylic acid dissociation, encoded by WP_085270377.1 or WP_085271852.1.
- Menaquinol 8 [cytosol] + Nitrate [periplasm] → Menaquinone 8 [cytosol] + H2O [periplasm] + Nitrite [periplasm]. Nitrate reductase (Menaquinol-8) (periplasm) (EC 1.7.99.4), no gene assigned.
- NADH + 2 Nitric oxide + 2 O2 → H+ + NAD+ + 2 Nitrate in the cytosol. Nitric oxide dioxygenase (EC 1.14.12.17), encoded by WP_085268400.1.
- 2 H+ + Nitrate + 2 Reduced ferredoxin → H2O + Nitrite + 2 Oxidized ferredoxin in the cytosol. Ferredoxin-nitrate reductase (EC 1.7.7.2), encoded by WP_085269074.1.
- 4 H+ + 3 NADH + Nitrite → H2O + 3 NAD+ + Ammonium hydroxide in the cytosol. Nitrite reductase (NADH), encoded by (WP_085268449.1 and WP_085271411.1) or (WP_085267238.1 and WP_085271448.1 and WP_085271460.1).
- 4 H+ + 3 NADPH + Nitrite → H2O + 3 NADP+ + Ammonium hydroxide in the cytosol. Nitrite reductase (NADPH) (EC 1.7.1.4), encoded by (WP_085268449.1 and WP_085271411.1) or (WP_085267238.1 and WP_085271448.1 and WP_085271460.1).
- NADPH + 2 Nitric oxide + 2 O2 → H+ + NADP+ + 2 Nitrate in the cytosol. Nitric oxide dioxygenase (EC 1.14.12.17), encoded by WP_085268400.1.
- 2 H+ + H2O + (-)-Ureidoglycolate → CO2 + Glyoxylate + 2 Ammonium in the cytosol. Ureidoglycolate hydrolase (EC 3.5.3.19), no gene assigned.

Genes: WP_085269172.1, WP_085271760.1, WP_085271884.1, WP_085270377.1, WP_085271852.1, WP_085269074.1, WP_085268400.1, WP_085268449.1, WP_085271411.1, WP_085267238.1, WP_085271448.1, WP_085271460.1